EMBL GEMs Jonesia denitrificans DSM 20603: Alternate Carbon Metabolism
Organism: Jonesia denitrificans DSM 20603
63 reactions and 52 genes.
The model file names no subsystems; reactions are grouped by the subsystem or pathway that their identifiers have in BiGG, VMH, KEGG or MetaCyc, so a group may be only a fragment of its pathway.

reaction | equation | compartment | EC | gene rule | PMID
S-Propane-1,2-diol facilitated transport | (S)-Propane-1,2-diol [extracellular space] <-> (S)-Propane-1,2-diol [cytosol] | several | - | - | -
Lacaldehyde reductase (S-propane-1,2-diol forming) | H+ + L-Lactaldehyde + NADH <-> (S)-Propane-1,2-diol + NAD+ | cytosol | 1.1.1.77 | WP_015772232.1 | -
5-dehydro-D-gluconate reductase | 5-Dehydro-D-gluconate + H+ + NADPH <-> D-Gluconate + NADP+ | cytosol | 1.1.1.69 | WP_015772669.1 | -
Gluconokinase | ATP + D-Gluconate -> 6-Phospho-D-gluconate + ADP + H+ | cytosol | 2.7.1.12 | WP_015772651.1 | -
Arabinose-5-phosphate isomerase | D-Ribulose 5-phosphate <-> D-Arabinose 5-phosphate | cytosol | 5.3.1.13 | - | -
N-acetylglucosamine-6-phosphate deacetylase | N-Acetyl-D-glucosamine 6-phosphate + H2O -> Acetate + D-Glucosamine 6-phosphate | cytosol | 3.5.1.25 | WP_015770528.1 or WP_015770529.1 | -
Glucosamine-6-phosphate deaminase | D-Glucosamine 6-phosphate + H2O -> D-Fructose 6-phosphate + Ammonium | cytosol | 3.5.99.6 | WP_015770540.1 | -
Mannose-6-phosphate isomerase | D-Mannose 6-phosphate <-> D-Fructose 6-phosphate | cytosol | 5.3.1.8 | WP_015771112.1 or WP_015772259.1 | -
Alcohol dehydrogenase (methanol) | Methanol + NAD+ <-> Formaldehyde + H+ + NADH | cytosol | 1.1.1.244 | - | -
L-arabinose isomerase | L-Arabinose <-> L-Ribulose | cytosol | 5.3.1.4 | WP_015770791.1 | -
L-ribulokinase (L-ribulose) | ATP + L-Ribulose -> ADP + H+ + L-Ribulose 5-phosphate | cytosol | 2.7.1.16 | WP_015770789.1 | -
L-ribulose-phosphate 4-epimerase | L-Ribulose 5-phosphate <-> D-Xylulose 5-phosphate | cytosol | 5.1.3.4 | WP_015770790.1 | -
Arginine deiminase | L-Arginine + H2O -> L-Citrulline + Ammonium | cytosol | 3.5.3.6 | WP_012805926.1 | -
3,5-cyclic-nucleotide phosphodiesterase | H2O + Cyclic diguanosine monophosphate -> H+ + 5-Phosphoguanylyl(3->5)guanosine | cytosol | - | WP_015772317.1 | -
Fructose-1-phosphate kinase | ATP + D-Fructose 1-phosphate -> ADP + D-Fructose 1,6-bisphosphate + H+ | cytosol | 2.7.1.56 | WP_012805845.1 | -
A-galactosidase (melibiose) | H2O + Melibiose -> D-Galactose + D-Glucose | cytosol | 3.2.1.22 | WP_015771800.1 or WP_041288574.1 | -
Galactokinase | ATP + D-Galactose <-> ADP + Alpha-D-Galactose 1-phosphate + H+ | cytosol | 2.7.1.6 | WP_015772476.1 | -
UDPglucose--hexose-1-phosphate uridylyltransferase | Alpha-D-Galactose 1-phosphate + UDPglucose <-> D-Glucose 1-phosphate + UDPgalactose | cytosol | 2.7.7.12 | WP_015772477.1 | -
Phosphoglucomutase | D-Glucose 1-phosphate <-> D-Glucose 6-phosphate | cytosol | 5.4.2.5 | WP_015771481.1 or WP_041287766.1 | -
Alpha,alpha-trehalose-phosphate synthase (UDP-forming) | D-Glucose 6-phosphate + UDPglucose -> H+ + Alpha,alpha'-Trehalose 6-phosphate + UDP | cytosol | 2.4.1.15 | WP_015772329.1 | -
Trehalose-6-phosphate hydrolase | H2O + Alpha,alpha'-Trehalose 6-phosphate -> D-Glucose 6-phosphate + D-Glucose | cytosol | 3.2.1.93 | WP_015772001.1 | -
Xylose isomerase | D-Glucose <-> D-Fructose | cytosol | 5.3.1.5 | WP_015770759.1 | -
Hexokinase (D-fructose:ATP) | ATP + D-Fructose -> ADP + D-Fructose 6-phosphate + H+ | cytosol | 2.7.1.4 | WP_015771035.1 | -
Trehalose-phosphatase | H2O + Alpha,alpha'-Trehalose 6-phosphate -> Phosphate + Trehalose | cytosol | 3.1.3.12 | WP_083775154.1 | -
Maltose trehalose isomerase | Trehalose <-> Maltose | cytosol | 5.4.99.16 | WP_015772002.1 | -
UDPglucose 4-epimerase | UDPglucose <-> UDPgalactose | cytosol | 5.1.3.2 | WP_015772531.1 or WP_049754415.1 | -
Glucuronate isomerase (D-glucuronate) | D-Glucuronate <-> D-Fructuronate | cytosol | 5.3.1.12 | WP_041287939.1 | -
Mannonate oxidoreductase | D-Mannonate + NAD+ <-> D-Fructuronate + H+ + NADH | cytosol | 1.1.1.57 | WP_015772649.1 | -
Glucuronate isomerase (D-galacturonate) | D-Galacturonate <-> D-Tagaturonate | cytosol | 5.3.1.12 | WP_041287939.1 | -
Hydroxypyruvate reductase (NADH) | H+ + Hydroxypyruvate + NADH -> (R)-Glycerate + NAD+ | cytosol | 1.1.1.81 | WP_015771936.1 or WP_083775133.1 | -
Hydroxypyruvate reductase (NADPH) | H+ + Hydroxypyruvate + NADPH -> (R)-Glycerate + NADP+ | cytosol | 1.1.1.81 | WP_015771936.1 or WP_083775133.1 | -
Ketoinositol reductase | Myo-Inositol + NADP+ <-> H+ + NADPH + 2-Inosose | cytosol | - | - | -
B-galactosidase | H2O + Lactose -> D-Galactose + D-Glucose | cytosol | 3.2.1.23 | WP_015770501.1 or WP_015770676.1 or WP_015772641.1 | -
B-galactosidase | H2O + Lactose -> D-Galactose + D-Glucose | periplasm | 3.2.1.23 | WP_015770501.1 or WP_015770764.1 | -
Maltodextrin glucosidase (maltoheptaose) | H2O + Maltoheptaose -> D-Glucose + Maltohexaose | cytosol | 3.2.1.20 | WP_015771800.1 | -
Maltodextrin glucosidase (maltohexaose) | H2O + Maltohexaose -> D-Glucose + Maltopentaose | cytosol | 3.2.1.20 | WP_015771800.1 | -
Maltodextrin glucosidase (maltopentaose) | H2O + Maltopentaose -> D-Glucose + Maltotetraose | cytosol | 3.2.1.74 | WP_015771800.1 | -
Maltodextrin glucosidase (maltotetraose) | H2O + Maltotetraose -> D-Glucose + Maltotriose | cytosol | - | WP_015771800.1 | -
Maltodextrin glucosidase (maltotriose) | H2O + Maltotriose -> D-Glucose + Maltose | cytosol | 3.2.1.20 | WP_015771800.1 | -
Methylmalonyl-CoA mutase | Succinyl-CoA -> (S)-Methylmalonyl-CoA | cytosol | - | - | -
D-mannonate hydrolyase | D-Mannonate -> 2-Dehydro-3-deoxy-D-gluconate + H2O | cytosol | 4.2.1.8 | - | -
2-dehydro-3-deoxygluconokinase | 2-Dehydro-3-deoxy-D-gluconate + ATP -> 2-Dehydro-3-deoxy-D-gluconate 6-phosphate + ADP + H+ | cytosol | 2.7.1.45 | WP_015772473.1 | -
2-Oxobutanoate formate lyase | 2-Oxobutanoate + CoA -> Formate + Propanoyl-CoA | cytosol | 2.3.1.54 | WP_015771679.1 or (WP_015771678.1 and WP_015771679.1) | -
Pyruvate synthase | 2-Oxobutanoate + CoA + Ferredoxin (oxidized form 4:2) <-> CO2 + H+ + Propanoyl-CoA + Ferredoxin (reduced form 4:2) | cytosol | - | - | -
Phosphate acetyltransferase | Phosphate + Propanoyl-CoA -> CoA + Propanoyl phosphate | cytosol | 2.3.1.8 | - | -
Propionate kinase | ADP + Propanoyl phosphate <-> ATP + Propionate (n-C3:0) | cytosol | 2.7.2.15 | WP_015770934.1 or WP_083775154.1 | -
Phosphofructokinase | ATP + D-Tagatose 6-phosphate -> ADP + H+ + D-Tagatose 1,6-biphosphate | cytosol | 2.7.1.56 | WP_015771512.1 | -
Tagatose-bisphosphate aldolase | D-Tagatose 1,6-biphosphate <-> Dihydroxyacetone phosphate + Glyceraldehyde 3-phosphate | cytosol | 4.1.2.40 | - | -
Phosphoglycolate phosphatase | 2-Phosphoglycolate + H2O -> Glycolate + Phosphate | cytosol | 3.1.3.18 | WP_015771961.1 or WP_015772688.1 | -
Glycolate oxidase | 2-Demethylmenaquinone 8 + Glycolate -> 2-Demethylmenaquinol 8 + Glyoxylate | cytosol | - | - | -
Phosphomannomutase | D-Mannose 1-phosphate <-> D-Mannose 6-phosphate | cytosol | 5.4.2.8 | WP_015770911.1 or WP_015771124.1 or WP_015772127.1 | -
Mannose 6-phosphate phosphatase | H2O + D-Mannose 6-phosphate -> D-Mannose + Phosphate | cytosol | - | WP_015771406.1 | -
Hexokinase (D-mannose:ATP) | ATP + D-Mannose -> ADP + H+ + D-Mannose 6-phosphate | cytosol | 2.7.1.7 | - | -
Phosphopentomutase 2 (deoxyribose) | 2-Deoxy-D-ribose 1-phosphate <-> 2-Deoxy-D-ribose 5-phosphate | cytosol | 5.4.2.7 | - | -
Deoxyribose-phosphate aldolase | 2-Deoxy-D-ribose 5-phosphate -> Acetaldehyde + Glyceraldehyde 3-phosphate | cytosol | 4.1.2.4 | WP_015771122.1 | -
Aldehyde dehydrogenase (acetaldehyde, NAD) | Acetaldehyde + H2O + NAD+ -> Acetate + 2 H+ + NADH | cytosol | 1.2.1.5 | WP_015772232.1 | -
Ribokinase | ATP + D-Ribose -> ADP + H+ + Alpha-D-Ribose 5-phosphate | cytosol | 2.7.1.15 | WP_015771532.1 | -
Sucrose hydrolyzing enzyme | H2O + Sucrose -> D-Fructose + D-Glucose | cytosol | 3.2.1.48 | - | -
L(+)-tartrate dehydratase | L-tartrate -> H2O + Oxaloacetate | cytosol | 4.2.1.32 | - | -
Xylose isomerase | D-Xylose <-> D-Xylulose | cytosol | 5.3.1.5 | WP_015770759.1 | -
Xylulokinase | ATP + D-Xylulose -> ADP + H+ + D-Xylulose 5-phosphate | cytosol | 2.7.1.17 | WP_015770760.1 | -
Glycerol-3-phosphatase | Glycerol 3-phosphate + H2O -> Glycerol + Phosphate | cytosol | 3.1.3.21 | WP_041288490.1 | -
Glycerol kinase | ATP + Glycerol -> ADP + Glycerol 3-phosphate + H+ | cytosol | 2.7.1.30 | WP_015770778.1 | -